# Type I diabetes mellitus - Eptesicus fuscus (big brown bat)
KEGG pathway efus04940
Organism: Eptesicus fuscus (big brown bat) (Eukaryotes > Animals > Mammals > Chiroptera)
Derived from the reference map by orthology, which does not show that the pathway is active here.
Class: Human Diseases > Endocrine and metabolic disease

Type I diabetes mellitus is a disease that results from autoimmune destruction of the insulin-producing beta-cells. Certain beta-cell proteins act as autoantigens after being processed by antigen-presenting cell (APC), such as macrophages and dendritic cells, and presented in a complex with MHC-II molecules on the surface of the APC. Then immunogenic signals from APC activate CD4+ T cells, predominantly of the Th1 subset. Antigen-activated Th1 cells produce IL-2 and IFNgamma. They activate macrophages and cytotoxic CD8+ T cells, and these effector cells may kill islet beta-cells by one or both of two types of mechanisms: (1) direct interactions of antigen-specific cytotoxic T cells with a beta-cell autoantigen-MHC-I complex on the beta-cell, and (2) non-specific inflammatory mediators, such as free radicals/oxidants and cytokines (IL-1, TNFalpha, TNFbeta, IFNgamma). Type I diabetes is a polygenic disease. One of the principle determining genetic factors in diabetes incidence is the inheritance of mutant MHC-II alleles. Another plausible candidate gene is the insulin gene.

## Interactions and regulation (reference wiring, genes placed by orthology)
- Key: -> activation, -| inhibition, => induced expression, =| repressed expression, --- binding, -+- dissociation, ..> indirect effect, -/- lost interaction, ... state change.
- CD80/CD86 -> CD28
- FASLG -> FAS

## Genes
- INS (103303257): insulin [K04526]
- GAD2 (103292614): glutamate decarboxylase 2 [K01580; EC 4.1.1.15]
- GAD1 (103283327): glutamate decarboxylase 1 isoform X1 [K01580; EC 4.1.1.15]
- PTPRN (103289289): receptor-type tyrosine-protein phosphatase-like N isoform X1 [K07817; EC 3.1.3.48]
- PTPRN2 (103299611): receptor-type tyrosine-protein phosphatase N2 [K07817; EC 3.1.3.48]
- CPE (103288545): carboxypeptidase E [K01294; EC 3.4.17.10]
- HSPD1 (103290563): 60 kDa heat shock protein, mitochondrial [K04077; EC 5.6.1.7]
- ICA1 (103292484): islet cell autoantigen 1 isoform X1 [K19863]
- 103303049: MHC class II antigen [K06752]
- 103303050: MHC class II antigen [K06752]
- 103304353: MHC class II antigen [K06752]
- 103304486: MHC class II antigen [K06752]
- 103304511: MHC class II antigen [K06752]
- 103300442: MHC class II antigen [K06752]
- 103295592: MHC class II antigen [K06752]
- 103303036: MHC class II antigen [K06752]
- 103304919: MHC class II antigen [K06752]
- 103303047: MHC class II antigen [K06752]
- 103304352: MHC class II antigen [K06752]
- 129150533: MHC class II antigen [K06752]
- 103303048: MHC class II antigen [K06752]
- 103303037: MHC class II antigen [K06752]
- 103304354: MHC class II antigen [K06752]
- 103304514: MHC class II antigen [K06752]
- CD80 (114233410): T-lymphocyte activation antigen CD80 [K05412]
- CD86 (103290800): T-lymphocyte activation antigen CD86 isoform X8 [K05413]
- CD28 (103290600): T-cell-specific surface glycoprotein CD28 [K06470]
- IL12A (103286786): interleukin-12 subunit alpha [K05406]
- IL12B (103291598): interleukin-12 subunit beta [K05425]
- IL2 (103287584): interleukin-2 [K05429]
- IFNG (103292513): interferon gamma [K04687]
- 103301649: MHC class I antigen [K06751]
- 103300539: MHC class I antigen [K06751]
- 103283920: MHC class I antigen [K06751]
- 129147051: MHC class I antigen [K06751]
- 129147596: MHC class I antigen [K06751]
- 129147597: MHC class I antigen [K06751]
- 103304883: MHC class I antigen [K06751]
- 103304180: MHC class I antigen [K06751]
- 114229892: MHC class I antigen [K06751]
- 129147115: MHC class I antigen [K06751]
- 129147758: MHC class I antigen [K06751]
- 103304812: MHC class I antigen [K06751]
- 103304966: MHC class I antigen [K06751]
- 103304787: MHC class I antigen [K06751]
- 114229502: MHC class I antigen [K06751]
- 114229990: MHC class I antigen [K06751]
- 103304222: MHC class I antigen [K06751]
- FASLG (103289966): tumor necrosis factor ligand superfamily member 6 [K04389]
- FAS (103296397): tumor necrosis factor receptor superfamily member 6 [K04390]
- PRF1 (103289494): perforin-1 [K07818]
- 103296351: granzyme B-like [K01353; EC 3.4.21.79]
- 103296359: granzyme H-like [K01353; EC 3.4.21.79]
- 129149017: granzyme B-like isoform X1 [K01353; EC 3.4.21.79]
- 114229870: granzyme B-like [K01353; EC 3.4.21.79]
- 129147060: granzyme H-like [K01353; EC 3.4.21.79]
- LTA (103300479): lymphotoxin-alpha [K05468]
- TNF (103300478): tumor necrosis factor isoform X1 [K03156]
- IL1A (103303238): interleukin-1 alpha [K04383]
- IL1B (103303246): interleukin-1 beta [K04519]

## Compounds on the reference map, across all species
Hydrogen peroxide; Nitric oxide; Superoxide

## Related pathways
- Apoptosis; T cell receptor signaling pathway
